uracil degradation I (reductive)

Organism: Zea mays B97
Source: MaizeGDB_E2P2_B97 E2P2 pathway table (computationally predicted pathway/genome database)

Identifier: PWY-3982
Synonyms: β-alanine biosynthesis
Pathway class: β Alanine Biosynthesis; Uracil Degradation
Linked pathways: uracil -> pyrimidine deoxyribonucleosides degradation
Evidence in the reference record: computational

Summary (from the reference record of this pathway):
General Information: Pyrimidines can be catabolized through three different pathways. The best characterized is the reductive pathway (this pathway and thymine degradation(reductive)) in which pyrimidines are reduced toβ-amino acids, CO2 and ammonia. The pathway is found in mammals, microorganisms and plants [PMID 13428755, 13416173, 8650301]. The oxidative pathway is only found in a few bacterial species and has not been characterized nearly as well. In it uracil is converted to urea and malonate via barbiturate [PMID 12981104, 14955523]. A third pathway has recently been discovered in E. coli and other bacteria, but has not been characterized yet [PMID 16540542]. β-alanine is a central component of (R)-pantothenate and γ-butyrobetaine biosynthesis. In bacteria the synthesis of β-alanine occurs through the decarboxylation of L-aspartate. This route of biosynthesis however appears to be unique to prokaryotes and absent in eukaryotes. In several plants species as well as mammals β-alanine was shown to be derived from the degradation of uracil [PMID 8650301]. Radiotracer experiments in germinating grains of Triticum sativum and whole plants of Limonium latifolium showed that uracil can be efficiently converted to the β-alanine. Experiments in Arabidopsis plants indicate that pyrimidine degradation may play an important role in re-allocating nitrogen stored in pyrimidines to general nitrogen metabolism pathways under conditions of low nitrogen [PMID 19413687]. In Arabidopsis thaliana: In Arabidopsis thaliana, at least three different enzymes have been linked to this pathway based on mutant phenotypes. Mutant plants (pyd1, pyd2, and pyd3) have increased levels of uracil and decreased release of labeled CO2 from C14-labeled uracil [PMID 19413687]. Furthermore, pyd2 and pyd3 mutants cannot survive on uracil as their sole nitrogen source indicating that these two enzymes are required for uracil catabolism. pyd1 mutants can survive on uracil and have a higher fraction of labeled uracil metabolized than the other two mutants suggesting that another may catalyze the first reaction in the pathway or that an alternative route of uracil degradation that still includes the second and and third reactions shown in this pathway [PMID 19413687]. Transcripts of all three Arabidopsis genes associated with this pathway (PYD1, 2, and 3), are up-regulated by growth under low nitrogen conditions or in the presence of high levels of uracil [PMID 19413687]. Currently, very little is known about the sub-cellular compartmentation of this pathway. But, the finding that PYD1 localizes to the plastid, PYD2 to the secretory system, and PYD3 to the cytosol indicates that this degradation pathway may be associated with more than one organelle [PMID 19413687] and that various intermediates may need to be transported during the catabolic process.

Steps:
1. uracil + NADPH + H+ => 5,6-dihydrouracil + NADP+ (EC 1.3.1.2; 1.3.1.2-RXN)
   no enzyme is linked to this step in the database
2. H2O + 5,6-dihydrouracil => H+ + 3-ureidopropanoate (EC 3.5.2.2; DIHYDROPYRIMIDINASE-RXN)
   enzyme: dihydropyrimidinase, encoded by Zm00018ab155100, Zm00018ab263900, Zm00018ab399790
3. 3-ureidopropanoate + H2O + 2 H+ => β-alanine + ammonium + CO2 (EC 3.5.1.6; BETA-UREIDOPROPIONASE-RXN)
   enzyme: beta-ureidopropionase, encoded by Zm00018ab337320

Genes (4): Zm00018ab155100, Zm00018ab263900, Zm00018ab399790, Zm00018ab337320
